Organism: Pseudogymnoascus verrucosus. Proteins placed by automatic annotation (unreviewed entries).

Sub-pathway: acetoacetate and fumarate from L-phenylalanine
Step 6 of 6: fumarylacetoacetase (EC 3.7.1.2). Genes: VE01_06357 (A0A1B8GG99), VE01_06600 (A0A1B8GHN9)
  4-fumarylacetoacetate + H2O = acetoacetate + fumarate + H(+) [RHEA:10244]

Not placed at a step:
Other members. Genes: VE01_10570 (A0A1B8G6L9), VE01_06048 (A0A1B8GJ33), VE01_05838 (A0A1B8GK72), VE01_04695 (A0A1B8GNA0), VE01_03147 (A0A1B8GRE1)

Pathway: L-phenylalanine degradation (amino-acid degradation) in Pseudogymnoascus verrucosus.
